EMBL GEMs Geobacter pickeringii G13: Purine and Pyrimidine Biosynthesis
Organism: Geobacter pickeringii G13
23 reactions and 26 genes.
The model file names no subsystems; reactions are grouped by the subsystem or pathway that their identifiers have in BiGG, VMH, KEGG or MetaCyc, so a group may be only a fragment of its pathway.

1. Adenylosuccinate synthase (ADSS), EC 6.3.4.4
   L-Aspartate + GTP + IMP → N6-(1,2-Dicarboxyethyl)-AMP + GDP + 2 H+ + Phosphate  (cytosol)
   Genes: WP_039744541.1

2. Adenylsuccinate lyase (ADSL1r), EC 4.3.2.2
   N6-(1,2-Dicarboxyethyl)-AMP ⇌ AMP + Fumarate  (cytosol)
   Genes: WP_039742164.1

3. Adenylosuccinate lyase (ADSL2r), EC 4.3.2.2
   (S)-2-[5-Amino-1-(5-phospho-D-ribosyl)imidazole-4-carboxamido]succinate ⇌ 5-Amino-1-(5-Phospho-D-ribosyl)imidazole-4-carboxamide + Fumarate  (cytosol)
   Genes: WP_039742164.1

4. Phosphoribosylaminoimidazolecarboxamide formyltransferase (AICART), EC 2.1.2.3
   10-Formyltetrahydrofolate + 5-Amino-1-(5-Phospho-D-ribosyl)imidazole-4-carboxamide ⇌ 5-Formamido-1-(5-phospho-D-ribosyl)imidazole-4-carboxamide + 5,6,7,8-Tetrahydrofolate  (cytosol)
   Genes: WP_039744009.1

5. IMP cyclohydrolase (IMPC), EC 3.5.4.10
   H2O + IMP ⇌ 5-Formamido-1-(5-phospho-D-ribosyl)imidazole-4-carboxamide  (cytosol)
   Genes: WP_039744009.1

6. Phosphoribosylglycinamide formyltransferase (GARFT), EC 2.1.2.2
   10-Formyltetrahydrofolate + N1-(5-Phospho-D-ribosyl)glycinamide ⇌ N2-Formyl-N1-(5-phospho-D-ribosyl)glycinamide + H+ + 5,6,7,8-Tetrahydrofolate  (cytosol)
   Genes: WP_039742136.1

7. Phosphoribosylformylglycinamidine synthase (PRFGS), EC 6.3.5.3
   ATP + N2-Formyl-N1-(5-phospho-D-ribosyl)glycinamide + L-Glutamine + H2O → ADP + 2-(Formamido)-N1-(5-phospho-D-ribosyl)acetamidine + L-Glutamate + H+ + Phosphate  (cytosol)
   Genes: WP_039742155.1 and WP_039742158.1

8. Phosphoribosylaminoimidazole synthase (PRAIS), EC 6.3.3.1
   ATP + 2-(Formamido)-N1-(5-phospho-D-ribosyl)acetamidine → ADP + 5-amino-1-(5-phospho-D-ribosyl)imidazole + 2 H+ + Phosphate  (cytosol)
   Genes: WP_039742135.1

9. Phosphoribosylaminoimidazole carboxylase (AIRC2), EC 6.3.4.18
   5-amino-1-(5-phospho-D-ribosyl)imidazole + ATP + Bicarbonate → 5-phosphoribosyl-5-carboxyaminoimidazole + ADP + H+ + Phosphate  (cytosol)
   Genes: WP_039739869.1

10. Phosphoribosylaminoimidazole carboxylase (mutase rxn) (AIRC3), EC 5.4.99.18
   5-amino-1-(5-phospho-D-ribosyl)imidazole-4-carboxylate ⇌ 5-phosphoribosyl-5-carboxyaminoimidazole  (cytosol)
   Genes: WP_039739869.1

11. Aspartate carbamoyltransferase (ASPCT), EC 2.1.3.2
   L-Aspartate + Carbamoyl phosphate → N-Carbamoyl-L-aspartate + H+ + Phosphate  (cytosol)
   Genes: WP_039742703.1

12. Dihydroorotase (DHORTS), EC 3.5.2.3
   (S)-Dihydroorotate + H2O ⇌ N-Carbamoyl-L-aspartate + H+  (cytosol)
   Genes: WP_039742588.1 or WP_039742700.1

13. CTP synthase (glutamine) (CTPS2), EC 6.3.4.2
   ATP + L-Glutamine + H2O + UTP → ADP + CTP + L-Glutamate + 2 H+ + Phosphate  (cytosol)
   Genes: WP_039741361.1

14. Dihydroorotic acid (menaquinone-8) (DHORD5)
   (S)-Dihydroorotate + Menaquinone 8 → Menaquinol 8 + Orotate  (cytosol)
   Genes: WP_039742130.1 and WP_039742133.1

15. Orotate phosphoribosyltransferase (ORPT), EC 2.4.2.10
   Orotidine 5'-phosphate + Diphosphate ⇌ Orotate + 5-Phospho-alpha-D-ribose 1-diphosphate  (cytosol)
   Genes: WP_039742144.1

16. Glutamine phosphoribosyldiphosphate amidotransferase (GLUPRT), EC 2.4.2.14
   L-Glutamine + H2O + 5-Phospho-alpha-D-ribose 1-diphosphate → L-Glutamate + Diphosphate + 5-Phospho-beta-D-ribosylamine  (cytosol)
   Genes: WP_039742152.1

17. Phosphoribosylglycinamide synthase (PRAGSr), EC 6.3.4.13
   ATP + Glycine + 5-Phospho-beta-D-ribosylamine ⇌ ADP + N1-(5-Phospho-D-ribosyl)glycinamide + H+ + Phosphate  (cytosol)
   Genes: WP_039744007.1

18. GAR transformylase-T (GART), EC 2.1.2.-
   ATP + Formate + N1-(5-Phospho-D-ribosyl)glycinamide → ADP + N2-Formyl-N1-(5-phospho-D-ribosyl)glycinamide + H+ + Phosphate  (cytosol)
   Genes: WP_039744420.1

19. IMP dehydrogenase (IMPD), EC 1.1.1.205
   H2O + IMP + NAD+ → H+ + NADH + Xanthosine 5'-phosphate  (cytosol)
   Genes: WP_039741705.1 or WP_039742835.1 or WP_039743159.1 or WP_084201431.1

20. GMP synthase (GMPS), EC 6.3.5.2
   ATP + Ammonium + Xanthosine 5'-phosphate → AMP + GMP + 2 H+ + Diphosphate  (cytosol)
   Genes: WP_039743565.1

21. GMP synthase (GMPS2), EC 6.3.5.2
   ATP + L-Glutamine + H2O + Xanthosine 5'-phosphate → AMP + L-Glutamate + GMP + 2 H+ + Diphosphate  (cytosol)
   Genes: WP_039742832.1 or WP_039743565.1

22. Orotidine-5'-phosphate decarboxylase (OMPDC), EC 4.1.1.23
   H+ + Orotidine 5'-phosphate → CO2 + UMP  (cytosol)
   Genes: WP_039742320.1

23. Phosphoribosylaminoimidazolesuccinocarboxamide synthase (PRASCSi), EC 6.3.2.6
   5-amino-1-(5-phospho-D-ribosyl)imidazole-4-carboxylate + L-Aspartate + ATP → (S)-2-[5-Amino-1-(5-phospho-D-ribosyl)imidazole-4-carboxamido]succinate + ADP + H+ + Phosphate  (cytosol)
   Genes: WP_039741093.1

Genes: WP_039742164.1, WP_039744541.1, WP_039744009.1, WP_039739869.1, WP_039742703.1, WP_039741361.1, WP_039742130.1, WP_039742133.1, WP_039742588.1, WP_039742700.1, WP_039742136.1, WP_039744420.1, WP_039742152.1, WP_039743565.1, WP_039742832.1, WP_039741705.1, WP_039742835.1, WP_039743159.1, WP_084201431.1, WP_039742320.1, WP_039742144.1, WP_039744007.1, WP_039742135.1, WP_039741093.1, WP_039742155.1, WP_039742158.1